# Pyrimidine metabolism - Methanobrevibacter smithii
KEGG pathway msi00240
Organism: Methanobrevibacter smithii (Prokaryotes > Archaea > Methanobacteriota > Methanobrevibacter)
Derived from the reference map by orthology, which does not show that the pathway is active here.
Class: Metabolism > Nucleotide metabolism

## De novo pyrimidine biosynthesis, glutamine (+ PRPP) => UMP (module M00051, complete in this genome)
(1) L-Glutamine => Carbamoyl phosphate. 2 ATP + L-Glutamine + HCO3- + H2O <=> 2 ADP + Orthophosphate + L-Glutamate + Carbamoyl phosphate (R00575, EC 6.3.5.5). Catalysed by carbamoyl-phosphate synthase large subunit: Msm_0488; carbamoyl-phosphate synthase small subunit: Msm_0489.
(2) Carbamoyl phosphate => N-Carbamoyl-L-aspartate. Carbamoyl phosphate + L-Aspartate <=> Orthophosphate + N-Carbamoyl-L-aspartate (R01397, EC 2.1.3.2). Catalysed by aspartate carbamoyltransferase catalytic subunit: Msm_1263; aspartate carbamoyltransferase regulatory subunit: Msm_0862.
(3) N-Carbamoyl-L-aspartate <=> (S)-Dihydroorotate. (S)-Dihydroorotate + H2O <=> N-Carbamoyl-L-aspartate (R01993, EC 3.5.2.3). Catalysed by dihydroorotase: Msm_0997.
(4) (S)-Dihydroorotate <=> Orotate. (S)-Dihydroorotate + NAD+ <=> Orotate + H+ + NADH (R01869, EC 1.3.1.14). Catalysed by dihydroorotate dehydrogenase electron transfer subunit: Msm_1043; dihydroorotate dehydrogenase (NAD+) catalytic subunit: Msm_1044.
(5) Orotate + 5-Phospho-alpha-D-ribose 1-diphosphate <=> Orotidine 5'-phosphate. Orotidine 5'-phosphate + Diphosphate <=> Orotate + 5-Phospho-alpha-D-ribose 1-diphosphate (R01870, EC 2.4.2.10). Catalysed by orotate phosphoribosyltransferase: Msm_0821.
(6) Orotidine 5'-phosphate => UMP. Orotidine 5'-phosphate <=> UMP + CO2 (R00965, EC 4.1.1.23). Catalysed by orotidine-5'-phosphate decarboxylase: Msm_1617.

## Pyrimidine ribonucleotide biosynthesis, UMP => UDP/UTP,CDP/CTP (module M00052, complete in this genome)
(1) UMP <=> UDP. ATP + UMP <=> ADP + UDP (R00158, EC 2.7.4.22). Catalysed by uridylate kinase: Msm_0415.
(2) UDP <=> UTP. ATP + UDP <=> ADP + UTP (R00156, EC 2.7.4.6). Catalysed by nucleoside-diphosphate kinase: Msm_0203.
(3) UTP => CTP. ATP + UTP + Ammonia <=> ADP + Orthophosphate + CTP (R00571, EC 6.3.4.2). Catalysed by CTP synthase: Msm_0147. Alternatively: ATP + UTP + L-Glutamine + H2O <=> ADP + Orthophosphate + CTP + L-Glutamate (R00573, EC 6.3.4.2). Catalysed by CTP synthase: Msm_0147.
(4) CTP <=> CDP. ATP + CDP <=> ADP + CTP (R00570, EC 2.7.4.6). Catalysed by nucleoside-diphosphate kinase: Msm_0203.

## Pyrimidine deoxyribonucleotide biosynthesis, UDP => dTTP (module M00938, partly present)
(1) UDP => dUDP. Reaction R02018. No gene is listed for this step.
(2) dUDP <=> dUTP. ATP + dUDP <=> ADP + dUTP (R02331, EC 2.7.4.6). Catalysed by nucleoside-diphosphate kinase: Msm_0203.
(3) dUTP => dUMP. dUTP + H2O <=> dUMP + Diphosphate (R02100, EC 3.6.1.23). Catalysed by dUTP diphosphatase: Msm_0687.
(4) dUMP => dTMP. dUMP + 5,10-Methylenetetrahydrofolate <=> Dihydrofolate + dTMP (R02101, EC 2.1.1.45). Catalysed by thymidylate synthase: Msm_1734.
(5) dTMP => dTDP. ATP + dTMP <=> ADP + dTDP (R02094, EC 2.7.4.9). Catalysed by dTMP kinase: Msm_0077, Msm_0520.
(6) dTDP <=> dTTP. ATP + dTDP <=> ADP + dTTP (R02093, EC 2.7.4.6). Catalysed by nucleoside-diphosphate kinase: Msm_0203.

## Further reactions
- Uracil => UMP. UMP + Diphosphate <=> Uracil + 5-Phospho-alpha-D-ribose 1-diphosphate (R00966, EC 2.4.2.9). Catalysed by uracil phosphoribosyltransferase: Msm_0398.
- UMP => Uridine. UMP + H2O <=> Uridine + Orthophosphate (R00963, EC 3.1.3.5). Catalysed by 5'/3'-nucleotidase: Msm_1218.
- dUMP => dUDP. ATP + dUMP <=> ADP + dUDP (R02098, EC 2.7.4.9). Catalysed by dTMP kinase: Msm_0077, Msm_0520.
- dUMP => Deoxyuridine. dUMP + H2O <=> Deoxyuridine + Orthophosphate (R02102, EC 3.1.3.5). Catalysed by 5'/3'-nucleotidase: Msm_1218.
- dTMP => Thymidine. dTMP + H2O <=> Thymidine + Orthophosphate (R01569, EC 3.1.3.5). Catalysed by 5'/3'-nucleotidase: Msm_1218.
- UTP => dUTP. UTP + Formate <=> dUTP + CO2 + H2O (R11635, EC 1.1.98.6). Catalysed by ribonucleoside-triphosphate reductase (formate): Msm_1383.
- Cytosine => Uracil. Cytosine + H2O <=> Uracil + Ammonia (R00974, EC 3.5.4.1). Catalysed by cytosine/creatinine deaminase: Msm_1386.
- Cytidine => CMP. ATP + Cytidine <=> ADP + CMP (R00513, EC 2.7.1.213). Catalysed by nucleoside kinase: Msm_1389.
- CMP => Cytidine. CMP + H2O <=> Cytidine + Orthophosphate (R00511, EC 3.1.3.5). Catalysed by 5'/3'-nucleotidase: Msm_1218.
- CMP <=> CDP. ATP + CMP <=> ADP + CDP (R00512, EC 2.7.4.25). Catalysed by CMP/dCMP kinase: Msm_0734.
- dCDP <=> dCTP. ATP + dCDP <=> ADP + dCTP (R02326, EC 2.7.4.6). Catalysed by nucleoside-diphosphate kinase: Msm_0203.
- dCMP => Deoxycytidine. dCMP + H2O <=> Deoxycytidine + Orthophosphate (R01664, EC 3.1.3.5). Catalysed by 5'/3'-nucleotidase: Msm_1218.
- dCMP <=> dCDP. ATP + dCMP <=> ADP + dCDP (R01665, EC 2.7.4.25). Catalysed by CMP/dCMP kinase: Msm_0734.
- 2'-Deoxy-5-hydroxymethylcytidine-5'-diphosphate => 2'-Deoxy-5-hydroxymethylcytidine-5'-triphosphate. 2'-Deoxy-5-hydroxymethylcytidine-5'-diphosphate + ATP <=> 2'-Deoxy-5-hydroxymethylcytidine-5'-triphosphate + ADP (R00139, EC 2.7.4.6). Catalysed by nucleoside-diphosphate kinase: Msm_0203.
- dCTP => dUTP. dCTP + H2O <=> dUTP + Ammonia (R02325, EC 3.5.4.13). Catalysed by dCTP deaminase: Msm_0402.
- CTP => dCTP. CTP + Formate <=> dCTP + CO2 + H2O (R11636, EC 1.1.98.6). Catalysed by ribonucleoside-triphosphate reductase (formate): Msm_1383.
- 5-Methylcytosine => Thymine. 5-Methylcytosine + H2O <=> Thymine + Ammonia (R01411, EC 3.5.4.1). Catalysed by cytosine/creatinine deaminase: Msm_1386.
- 3'-UMP => Uridine. 3'-UMP + H2O <=> Uridine + Orthophosphate (R01877, EC 3.1.3.6). Catalysed by 5'/3'-nucleotidase: Msm_1218.
- 3'-CMP => Cytidine. 3'-CMP + H2O <=> Cytidine + Orthophosphate (R02370, EC 3.1.3.6). Catalysed by 5'/3'-nucleotidase: Msm_1218.

## Modules complete in this genome
- De novo pyrimidine biosynthesis, glutamine (+ PRPP) => UMP (M00051)
- Pyrimidine ribonucleotide biosynthesis, UMP => UDP/UTP,CDP/CTP (M00052)
